# Nucleotide metabolism > purines > GMP biosynthesis > AMP deaminase activities

Organism: Oryza sativa ssp. japonica
Source: MapMan bin assignment (PLAZA 5.0)

Nucleotide metabolism > purines > GMP biosynthesis > AMP deaminase activities > membrane-associated AMP deaminase (FAC1) (2):
- LOC4338495 (probable AMP deaminase)
- LOC4344386 (probable AMP deaminase)

Nucleotide metabolism > purines > GMP biosynthesis > AMP deaminase activities > N6-methylated-AMP deaminase (MAPDA/ADAL) (1):
LOC4344179

Identifier: 6.1.2.1
Parent bin: Nucleotide metabolism > purines > GMP biosynthesis
Child terms with annotated genes: Nucleotide metabolism > purines > GMP biosynthesis > AMP deaminase activities > membrane-associated AMP deaminase (FAC1) (2); Nucleotide metabolism > purines > GMP biosynthesis > AMP deaminase activities > N6-methylated-AMP deaminase (MAPDA/ADAL) (1)
